L-homocysteine biosynthesis in Streptomyces alboflavus

Class: Amino-acid biosynthesis. Proteins placed by automatic annotation (unreviewed entries).

Sub-pathway: L-homocysteine from S-adenosyl-L-homocysteine
Step 1 of 1: adenosylhomocysteinase (EC 3.13.2.1). Genes: ahcY (SMD44_03362, A0A1Z1WC12)
  S-adenosyl-L-homocysteine + H2O = L-homocysteine + adenosine [RHEA:21708]
